Organism: Manihot esculenta
Source: MapMan bin assignment (MapMan store resource 540)

Genes assigned to this bin (2):
- LOC110625034 (E3 ubiquitin-protein ligase SHPRH)
- LOC110613434 (F-box protein At3g54460)

MapMan bin: Chromatin organisation > nucleosome remodeling > other chromatin remodeling activities > SSO1653-like group > chromatin remodeling factor (SHPRH)
Identifier: 12.4.8.2.1
Parent bin: Chromatin organisation > nucleosome remodeling > other chromatin remodeling activities > SSO1653-like group
